Organism: Paenibacillus piri. Proteins placed by automatic annotation (unreviewed entries).

Sub-pathway: iminoaspartate from L-aspartate (dehydrogenase route)
Step 1 of 1: aspartate dehydrogenase (EC 1.4.1.21). Genes: nadX (E1757_27485, A0A4R5KD69)
  L-aspartate + NADP(+) + H2O = oxaloacetate + NH4(+) + NADPH + H(+) [RHEA:11784]
  L-aspartate + NAD(+) + H2O = oxaloacetate + NH4(+) + NADH + H(+) [RHEA:11788]

Sub-pathway: iminoaspartate from L-aspartate (oxidase route)
Step 1 of 1: L-aspartate oxidase (EC 1.4.3.16). Genes: nadB (E1757_32075, A0A4V2ZS26)
  L-aspartate + O2 = iminosuccinate + H2O2 [RHEA:25876]

Sub-pathway: nicotinate D-ribonucleotide from nicotinate
Step 1 of 1: nicotinate phosphoribosyltransferase (EC 6.3.4.21). Genes: E1757_11495 (A0A4R5KQV5)
  5-phospho-alpha-D-ribose 1-diphosphate + nicotinate + ATP + H2O = nicotinate beta-D-ribonucleotide + ADP + phosphate + diphosphate [RHEA:36163]

Sub-pathway: quinolinate from iminoaspartate
Step 1 of 1: quinolinate synthase (EC 2.5.1.72). Genes: nadA (E1757_32080, A0A4R5KAN1)
  iminosuccinate + dihydroxyacetone phosphate = quinolinate + phosphate + 2 H2O + H(+) [RHEA:25888]

Sub-pathway: nicotinate D-ribonucleotide from quinolinate
Step 1 of 1: nicotinate-nucleotide diphosphorylase (carboxylating) (EC 2.4.2.19). Genes: nadC (E1757_32070, A0A4R5K8V5)
  nicotinate beta-D-ribonucleotide + CO2 + diphosphate = quinolinate + 5-phospho-alpha-D-ribose 1-diphosphate + 2 H(+) [RHEA:12733]

Sub-pathway: deamido-NAD(+) from nicotinate D-ribonucleotide
Step 1 of 1: nicotinate-nucleotide adenylyltransferase (EC 2.7.7.18). Genes: nadD (E1757_17045, A0A4R5KNF6)
  nicotinate beta-D-ribonucleotide + ATP + H(+) = deamido-NAD(+) + diphosphate [RHEA:22860]

Sub-pathway: NAD(+) from deamido-NAD(+) (ammonia route)
Step 1 of 1: NAD(+) synthase (EC 6.3.1.5). Genes: nadE (E1757_15505, A0A4R5KR31)
  deamido-NAD(+) + NH4(+) + ATP = AMP + diphosphate + NAD(+) + H(+) [RHEA:21188]

Pathway: NAD(+) biosynthesis (cofactor biosynthesis) in Paenibacillus piri.
